L-serine biosynthesis in Streptomyces kasugaensis

Class: Amino-acid biosynthesis. Proteins placed by automatic annotation (unreviewed entries).

Sub-pathway: L-serine from 3-phospho-D-glycerate
Step 1 of 3: phosphoglycerate dehydrogenase (EC 1.1.1.95); 2-oxoglutarate reductase (EC 1.1.1.399). Genes: EYS09_33900 (A0A4Q9HKT2)
  (2R)-3-phosphoglycerate + NAD(+) = 3-phosphooxypyruvate + NADH + H(+) [RHEA:12641]
  (R)-2-hydroxyglutarate + NAD(+) = 2-oxoglutarate + NADH + H(+) [RHEA:49612]
Step 2 of 3: phosphoserine transaminase (EC 2.6.1.52). Genes: serC (EYS09_18660, A0A4Q9HT56)
  O-phospho-L-serine + 2-oxoglutarate = 3-phosphooxypyruvate + L-glutamate [RHEA:14329]
  4-(phosphooxy)-L-threonine + 2-oxoglutarate = (R)-3-hydroxy-2-oxo-4-phosphooxybutanoate + L-glutamate [RHEA:16573]
Step 3 of 3: phosphoserine phosphatase (EC 3.1.3.3). Genes: serB (EYS09_16810, A0A4V2JIH2)
  O-phospho-L-serine + H2O = L-serine + phosphate [RHEA:21208]
  O-phospho-D-serine + H2O = D-serine + phosphate [RHEA:24873]
